Oxidative phosphorylation in Tichodroma muraria

Class: Energy metabolism. Proteins placed by automatic annotation (unreviewed entries).

Other members. Genes: Cox6a1 (TICMUR_R01773, A0A850YSH4), Cox5a (TICMUR_R00235, A0A850ZB59), Cox7c (TICMUR_R08153, A0A850ZD12), Cox7b (TICMUR_R00268, A0A850ZHM4), Cox4i1 (TICMUR_R07371, A0A850ZLA9)
